Organism: Blastomyces silverae. Proteins placed by automatic annotation (unreviewed entries).

Member: tRNA 4-demethylwyosine synthase (AdoMet-dependent) (EC 4.1.3.44). Genes: EMPG_14217 (A0A0H1BFZ5)
  N(1)-methylguanosine(37) in tRNA(Phe) + pyruvate + S-adenosyl-L-methionine = 4-demethylwyosine(37) in tRNA(Phe) + 5'-deoxyadenosine + L-methionine + CO2 + H2O [RHEA:36347]
Member: tRNA(Phe) [7-(3-amino-3-carboxypropyl)wyosine(37)-O]-methyltransferase (EC 2.1.1.290); tRNA(Phe) {7-[3-amino-3-(methoxycarbonyl)propyl]wyosine(37)-N}-methoxycarbonyltransferase (EC 2.3.1.231). Genes: EMPG_17562 (A0A0H1B691)
  7-[(3S)-3-amino-3-carboxypropyl]wyosine(37) in tRNA(Phe) + S-adenosyl-L-methionine = 7-[(3S)-(3-amino-3-methoxycarbonyl)propyl]wyosine(37) in tRNA(Phe) + S-adenosyl-L-homocysteine [RHEA:36903]
  7-[(3S)-(3-amino-3-methoxycarbonyl)propyl]wyosine(37) in tRNA(Phe) + S-adenosyl-L-methionine + CO2 = wybutosine(37) in tRNA(Phe) + S-adenosyl-L-homocysteine + 2 H(+) [RHEA:37119]

Pathway: wybutosine-tRNA(Phe) biosynthesis (trna modification) in Blastomyces silverae.
